Organism: Nocardiopsis gilva YIM 90087. Proteins placed by automatic annotation (unreviewed entries).

Member: anhydro-N-acetylmuramic acid kinase (EC 2.7.1.170). Genes: anmK (CDO52_06020, A0A223S2R3)
  1,6-anhydro-N-acetyl-beta-muramate + ATP + H2O = N-acetyl-D-muramate 6-phosphate + ADP + H(+) [RHEA:24952]

Pathway: peptidoglycan recycling (cell wall biogenesis) in Nocardiopsis gilva YIM 90087.
